guanosine nucleotides degradation II

Organism: Kalanchoe laxiflora
Source: KlaxifloraCyc enzyme list, placed on PMN pathways by enzyme name (computationally predicted pathway/genome database)

Identifier: PWY-6606
Pathway class: Guanosine Nucleotide Degradation
Part of: superpathway of guanosine nucleotides degradation (plants)
Evidence in the reference record: computational

Summary (from the reference record of this pathway):
General Background The distinction between nucleoside degradation and salvage is not always straight forward. A general rule is that degradation pathways start with the nucleotide forms and convert them to simpler forms, eventually leading to complete mineralization, while salvage pathways start with either the nucleoside or the free base form, and convert those to the nucleotide forms. Nucleotide recycling is achieved by a combination of both types - a nucleotide is partially degraded via a degradation pathway, but the products are shuttled into a salvage pathway rather then towrds complete mineralization. About This Pathway In most plants, purine nucleotides are completely degraded to CO2 and ammonia via the ureides S-allantoin and allantoate. This degradation proceeds via the intermediates xanthine and urate. The initial step of GMP degradation in this pathway is the conversion of GMP to guanosine, which can be degraded to xanthine via guanine. The enzyme that converts guanosine to guanine, guanosine deaminase, has been reported in fungi [PMID 7551735] and green plants. A different route from guanosine to xanthine is described in guanosine nucleotides degradation I. xanthine is converted to urate by xanthine dehydrogenase [PMID 14726515], and the latter is converted to S-allantoin as described in urate degradation to allantoin. This plant/fungal pathway is very similar to that found in mammals. However, mammals do not have the enzyme guanosine deaminase (EC 3.5.4.15) and instead use purine nucleoside phosphorylase (EC 2.4.2.1) [PMID 14725335] (see pathway guanosine nucleotides degradation III).

Reaction steps:
1. GMP + H2O => guanosine + phosphate (EC 3.1.3.5; RXN-7609)
   no enzyme is linked to this step in the database
2. guanosine + H2O => D-ribofuranose + guanine (EC 3.2.2.1; RXN0-366)
   no enzyme is linked to this step in the database
3. H+ + H2O + guanine => xanthine + ammonium (EC 3.5.4.3; GUANINE-DEAMINASE-RXN)
   enzyme: guanine deaminase, encoded by Kalax.0065s0070, Kalax.0657s0011, Kalax.0072s0087, Kalax.0164s0088
4. xanthine + NAD+ + H2O <=> urate + NADH + H+ (EC 1.17.1.4; RXN0-901)
   enzyme: xanthine:NAD+ oxidoreductase, encoded by Kalax.0287s0005

Genes (5): Kalax.0065s0070, Kalax.0657s0011, Kalax.0072s0087, Kalax.0164s0088, Kalax.0287s0005
